Riboflavin metabolism - Kocuria rhizophila
KEGG pathway krh00740
Organism: Kocuria rhizophila (Prokaryotes > Bacteria > Actinomycetota > Kocuria)
The steps and any description are KEGG's general ones. This genome's genes are matched to them by orthology.
Class: Metabolism > Metabolism of cofactors and vitamins

Reactions
  GTP => 2,5-Diamino-6-(5-phospho-D-ribosylamino)pyrimidin-4(3H)-one. GTP + 4 H2O <=> Formate + 2,5-Diamino-6-(5-phospho-D-ribosylamino)pyrimidin-4(3H)-one + 2 Orthophosphate (R00425, EC 3.5.4.25). Catalysed by GTP cyclohydrolase II: KRH_11710.
  2,5-Diamino-6-(5-phospho-D-ribosylamino)pyrimidin-4(3H)-one => 5-Amino-6-(5'-phosphoribosylamino)uracil. 2,5-Diamino-6-(5-phospho-D-ribosylamino)pyrimidin-4(3H)-one + H2O <=> 5-Amino-6-(5'-phosphoribosylamino)uracil + Ammonia (R03459, EC 3.5.4.26). Catalysed by diaminohydroxyphosphoribosylaminopyrimidine deaminase / 5-amino-6-(5-phosphoribosylamino)uracil reductase: ribG (KRH_11690).
  5-Amino-6-(5'-phosphoribosylamino)uracil => 5-Amino-6-(5'-phospho-D-ribitylamino)uracil. 5-Amino-6-(5'-phospho-D-ribitylamino)uracil + NADP+ <=> 5-Amino-6-(5'-phosphoribosylamino)uracil + NADPH + H+ (R03458, EC 1.1.1.193). Catalysed by diaminohydroxyphosphoribosylaminopyrimidine deaminase / 5-amino-6-(5-phosphoribosylamino)uracil reductase: ribG.
  D-Ribulose 5-phosphate => L-3,4-Dihydroxybutan-2-one 4-phosphate. D-Ribulose 5-phosphate <=> L-3,4-Dihydroxybutan-2-one 4-phosphate + Formate (R07281, EC 4.1.99.12). Catalysed by 3,4-dihydroxy 2-butanone 4-phosphate synthase: KRH_11700.
  5-Amino-6-(1-D-ribitylamino)uracil + L-3,4-Dihydroxybutan-2-one 4-phosphate => 6,7-Dimethyl-8-(D-ribityl)lumazine. 5-Amino-6-(1-D-ribitylamino)uracil + L-3,4-Dihydroxybutan-2-one 4-phosphate <=> 6,7-Dimethyl-8-(D-ribityl)lumazine + 2 H2O + Orthophosphate (R04457, EC 2.5.1.78). Catalysed by 6,7-dimethyl-8-ribityllumazine synthase: ribH (KRH_11720).
  Riboflavin => FMN. ATP + Riboflavin <=> ADP + FMN (R00549, EC 2.7.1.26). Catalysed by riboflavin kinase / FMN adenylyltransferase: ribC (KRH_15990).
  FMN => FAD. ATP + FMN <=> Diphosphate + FAD (R00161, EC 2.7.7.2). Catalysed by riboflavin kinase / FMN adenylyltransferase: ribC.
  FMN => Reduced FMN. Reduced FMN + NADP+ <=> FMN + NADPH + H+ (R05706, EC 1.5.1.38). Catalysed by FMN reductase: KRH_21100.

Compounds on the reference map, across all species
FAD; GTP; FMN; D-Ribulose 5-phosphate; Dimethylallyl diphosphate; Riboflavin; Ribitol; Reduced riboflavin; 5-Amino-6-(5'-phosphoribosylamino)uracil; 2,5-Diamino-6-(5-phospho-D-ribosylamino)pyrimidin-4(3H)-one; FADH2; Prenol; Lumichrome; Reduced FMN; Dimethylbenzimidazole; 6,7-Dimethyl-8-(D-ribityl)lumazine; 5-Amino-6-(5'-phospho-D-ribitylamino)uracil; 5-Amino-6-(1-D-ribitylamino)uracil; 7-Hydroxy-6-methyl-8-ribityllumazine; L-3,4-Dihydroxybutan-2-one 4-phosphate; 2-Amino-5-formylamino-6-(5-phospho-D-ribosylamino)pyrimidin-4(3H)-one; 2,5-Diamino-6-(5-phospho-D-ribitylamino)pyrimidin-4(3H)-one; Dimethylallyl phosphate; Prenylated FMNH2

Related pathways
  Pentose phosphate pathway; Pentose and glucuronate interconversions; Purine metabolism; Porphyrin metabolism; Terpenoid backbone biosynthesis
